# Cell wall organisation > lignin > monolignol biosynthesis > Cyt-P450 hydroxylase electron supply > NADPH:cytochrome P450 reductase (CPR)

Organism: Allium sativum
Source: MapMan bin assignment (PLAZA 5.0)

Genes assigned to this bin (4):
Asa5G04957, Asa5G04103, Asa6G05710, Asa6G05709

Identifier: 21.6.1.10.1
Parent bin: Cell wall organisation > lignin > monolignol biosynthesis > Cyt-P450 hydroxylase electron supply
